A KEGG organism pathway
Organism: Oceanirhabdus sp. W0125-5 (Prokaryotes > Bacteria > Clostridia > Oceanirhabdus)
Derived from the reference map by orthology, which does not show that the pathway is active here.
Only part of this genome's gene assignments is listed here.

## Reaction sequence 1 (genes listed for only part of it)
1) D-Ribulose 5-phosphate + Formaldehyde => D-arabino-Hex-3-ulose 6-phosphate. Reaction R05338.
2) D-arabino-Hex-3-ulose 6-phosphate => D-Fructose 6-phosphate. Reaction R05339.
3) D-Fructose 6-phosphate => D-Fructose 1,6-bisphosphate. ATP + D-Fructose 6-phosphate <=> ADP + D-Fructose 1,6-bisphosphate (R00756, EC 2.7.1.11). Catalysed by 6-phosphofructokinase 1: pfkA (OW730_11300); ATP-dependent phosphofructokinase / diphosphate-dependent phosphofructokinase: OW730_08060, OW730_20985.
4) D-Fructose 1,6-bisphosphate <=> D-Glyceraldehyde 3-phosphate. D-Fructose 1,6-bisphosphate <=> Glycerone phosphate + D-Glyceraldehyde 3-phosphate (R01068, EC 4.1.2.13). Catalysed by fructose-bisphosphate aldolase, class II: fba (OW730_08470), fbaA (OW730_19230).

## Further reactions
Glycine => L-Serine. 5,10-Methylenetetrahydrofolate + Glycine + H2O <=> Tetrahydrofolate + L-Serine (R00945, EC 2.1.2.1). Catalysed by glycine hydroxymethyltransferase: OW730_07745.
Hydroxypyruvate => D-Glycerate. D-Glycerate + NAD+ <=> Hydroxypyruvate + NADH + H+ (R01388, EC 1.1.1.29). Catalysed by glycerate dehydrogenase: OW730_25530.
2-Phospho-D-glycerate <=> Phosphoenolpyruvate. 2-Phospho-D-glycerate <=> Phosphoenolpyruvate + H2O (R00658, EC 4.2.1.11). Catalysed by enolase 1/2/3: eno (OW730_08660).
Acetyl phosphate <=> Acetyl-CoA. Acetyl-CoA + Orthophosphate <=> CoA + Acetyl phosphate (R00230, EC 2.3.1.8). Catalysed by phosphate acetyltransferase: pta (OW730_01025), pta (OW730_13940).
D-Fructose 1,6-bisphosphate => D-Fructose 6-phosphate. D-Fructose 1,6-bisphosphate + H2O <=> D-Fructose 6-phosphate + Orthophosphate (R00762, EC 3.1.3.11). Catalysed by fructose-1,6-bisphosphatase III: OW730_01115.
L-Serine => 5,10-Methylenetetrahydromethanopterin. L-Serine + 5,6,7,8-Tetrahydromethanopterin <=> 5,10-Methylenetetrahydromethanopterin + Glycine + H2O (R09099, EC 2.1.2.1). Catalysed by glycine hydroxymethyltransferase: OW730_07745.
2-Phospho-D-glycerate <=> 3-Phospho-D-glycerate (R01518, EC 5.4.2.12). Catalysed by 2,3-bisphosphoglycerate-independent phosphoglycerate mutase: gpmI (OW730_08655).
Acetyl-CoA => Pyruvate. 2 Reduced ferredoxin + Acetyl-CoA + CO2 + 2 H+ <=> 2 Oxidized ferredoxin + Pyruvate + CoA (R01196, EC 1.2.7.1). Catalysed by pyruvate ferredoxin oxidoreductase alpha subunit: OW730_13290; pyruvate ferredoxin oxidoreductase beta subunit: OW730_13295; pyruvate ferredoxin oxidoreductase delta subunit: OW730_13285; pyruvate ferredoxin oxidoreductase gamma subunit: OW730_13280.

Name of this pathway: Methane metabolism - Oceanirhabdus sp. W0125-5
KEGG pathway ocw00680
Class: Metabolism > Energy metabolism

Methane is metabolized principally by methanotrophs and methanogens in the global carbon cycle. Methanotrophs consume methane as the only source of carbon, while methanogens produce methane as a metabolic byproduct. Methylotrophs, which are microorganisms that can obtain energy for growth by oxidizing one-carbon compounds, such as methanol and methane, are situated between methanotrophs and methanogens. Methanogens can obtain energy for growth by converting a limited number of substrates to methane under anaerobic conditions. Three types of methanogenic pathways are known: CO2 to methane, methanol to methane, and acetate to methane. Methanogens use 2-mercaptoethanesulfonate (CoM; coenzyme M) as the terminal methyl carrier in methanogenesis and have four enzymes for CoM biosynthesis. Coenzyme B-Coenzyme M heterodisulfide reductase (Hdr), requiring for the final reaction steps of methanogenic pathway, is divided into two types: cytoplasmic HdrABC in most methanogens and membrane-bound HdrED in Methanosarcina species. In methanotrophs and methyltrophs methane is oxidized to form formaldehyde, which is at the diverging point for further oxidation to CO2 for energy source and assimilation for biosynthesis. There are three pathways that convert formaldehyde to C2 or C3 compounds: serine pathway, ribulose monophosphate pathway, and xylulose monophosphate pathway. The first two pathways are found in prokaryotes and the third is found in yeast. As a special case of methylotrophs, various amines can be used as carbon sources in trimethylamine metabolism.
